# DNA replication - Kosakonia sacchari
KEGG pathway ksa03030
Organism: Kosakonia sacchari (Prokaryotes > Bacteria > Enterobacteria > Kosakonia)
The steps and any description are KEGG's general ones. This genome's genes are matched to them by orthology.
Class: Genetic Information Processing > Replication and repair

A complex network of interacting proteins and enzymes is required for DNA replication. Generally, DNA replication follows a multistep enzymatic pathway. At the DNA replication fork, a DNA helicase (DnaB or MCM complex) precedes the DNA synthetic machinery and unwinds the duplex parental DNA in cooperation with the SSB or RPA. On the leading strand, replication occurs continuously in a 5 to 3 direction, whereas on the lagging strand, DNA replication occurs discontinuously by synthesis and joining of short Okazaki fragments. In prokaryotes, the leading strand replication apparatus consists of a DNA polymerase (pol III core), a sliding clamp (beta), and a clamp loader (gamma delta complex). The DNA primase (DnaG) is needed to form RNA primers. Normally, during replication of the lagging-strand DNA template, an RNA primer is removed either by an RNase H or by the 5 to 3 exonuclease activity of DNA pol I, and the DNA ligase joins the Okazaki fragments. In eukaryotes, three DNA polymerases (alpha, delta, and epsilon) have been identified. DNA primase forms a permanent complex with DNA polymerase alpha. PCNA and RFC function as a clamp and a clamp loader. FEN 1 and RNase H1 remove the RNA from the Okazaki fragments and DNA ligase I joins the DNA.

## Genes
* C813_01105: DNA polymerase III subunit theta [K02345; EC 2.7.7.7]
* C813_10695: DNA polymerase III subunit epsilon [K02342; EC 2.7.7.7]
* C813_25290: DNA polymerase III subunit alpha [K02337; EC 2.7.7.7]
* C813_09535: DNA polymerase III subunit gamma/tau [K02343; EC 2.7.7.7]
* C813_05555: DNA polymerase III subunit delta' [K02341; EC 2.7.7.7]
* C813_08420: DNA polymerase III subunit delta [K02340; EC 2.7.7.7]
* C813_11805: DNA polymerase III subunit psi [K02344; EC 2.7.7.7]
* C813_12415: DNA polymerase III subunit chi [K02339; EC 2.7.7.7]
* C813_15540: DNA polymerase III subunit beta [K02338; EC 2.7.7.7]
* C813_13785: replicative DNA helicase [K02314; EC 5.6.2.3]
* C813_18695: DNA primase [K02316; EC 2.7.7.101]
* C813_13730: ssDNA-binding protein [K03111]
* C813_10700: ribonuclease HI [K03469; EC 3.1.26.4]
* C813_10875: ribonuclease HII [K03470; EC 3.1.26.4]
* C813_25640: DNA polymerase I [K02335; EC 2.7.7.7]
* C813_16010: DNA ligase
* ligA (C813_22470): DNA ligase (NAD(+)) LigA [K01972; EC 6.5.1.2]
